L-methionine biosynthesis via salvage pathway in Parablautia intestinalis

Class: Amino-acid biosynthesis. Proteins placed by automatic annotation (unreviewed entries).

Sub-pathway: L-methionine from S-methyl-5-thio-alpha-D-ribose 1-phosphate
Step 1 of 6: S-methyl-5-thioribose-1-phosphate isomerase (EC 5.3.1.23). Genes: mtnA (D7V94_09660, A0A3A9AJW3)
  5-(methylsulfanyl)-alpha-D-ribose 1-phosphate = 5-(methylsulfanyl)-D-ribulose 1-phosphate [RHEA:19989]
